# Nicotinate and nicotinamide metabolism - Pseudomonas germanica
KEGG pathway pgf00760
Organism: Pseudomonas germanica (Prokaryotes > Bacteria > other Gammaproteobacteria > Pseudomonas)
Genes are placed on KEGG's reference pathway by orthology. The organism may not use every step.
Only part of this genome's gene assignments is listed here.
Class: Metabolism > Metabolism of cofactors and vitamins

## NAD biosynthesis, aspartate => quinolinate => NAD (module M00115, partly present)
1) L-Aspartate => Iminoaspartate. L-Aspartate + Oxygen <=> Iminoaspartate + Hydrogen peroxide (R00481, EC 1.4.3.16). Catalysed by L-aspartate oxidase: nadB (J0G10_08090).
2) Iminoaspartate => Quinolinate. Quinolinate + 2 H2O + Orthophosphate <=> Iminoaspartate + Glycerone phosphate (R04292, EC 2.5.1.72). Catalysed by quinolinate synthase: nadA (J0G10_24215).
3) Quinolinate => Nicotinate D-ribonucleotide. Reaction R03348.
4) Nicotinate D-ribonucleotide <=> Deamino-NAD+. ATP + Nicotinate D-ribonucleotide <=> Diphosphate + Deamino-NAD+ (R03005, EC 2.7.7.18). Catalysed by nicotinate-nucleotide adenylyltransferase: nadD (J0G10_27175).
5) Deamino-NAD+ => NAD+. ATP + Deamino-NAD+ + Ammonia <=> AMP + Diphosphate + NAD+ (R00189, EC 6.3.1.5). Catalysed by NAD+ synthase: nadE (J0G10_03860).

## Further reactions
Succinate semialdehyde => Succinate. Succinate semialdehyde + NAD+ + H2O <=> Succinate + NADH + H+ (R00713, EC 1.2.1.16). Catalysed by succinate-semialdehyde dehydrogenase / glutarate-semialdehyde dehydrogenase: gabD (J0G10_01950).
Succinate semialdehyde => Succinate. Succinate semialdehyde + NADP+ + H2O <=> Succinate + NADPH + H+ (R00714, EC 1.2.1.16, 1.2.1.79). Catalysed by succinate-semialdehyde dehydrogenase / glutarate-semialdehyde dehydrogenase: gabD.
Nicotinate D-ribonucleotide <=> Nicotinate. Nicotinate D-ribonucleotide + Diphosphate + ADP + Orthophosphate <=> Nicotinate + 5-Phospho-alpha-D-ribose 1-diphosphate + ATP + H2O + H+ (R01724, EC 6.3.4.21). Catalysed by nicotinate phosphoribosyltransferase: pncB (J0G10_03865).
Nicotinate D-ribonucleotide => Nicotinate D-ribonucleoside. Nicotinate D-ribonucleotide + H2O <=> Nicotinate D-ribonucleoside + Orthophosphate (R03346, EC 3.1.3.5). Catalysed by 5'/3'-nucleotidase: surE (J0G10_06920).
Deamino-NAD+ => Nicotinate D-ribonucleotide. Deamino-NAD+ + H2O <=> AMP + Nicotinate D-ribonucleotide (R03004, EC 3.6.1.22, 3.6.1.9). Catalysed by NAD+ diphosphatase: nudC (J0G10_15535); nucleoside triphosphate diphosphatase: mazG (J0G10_23260).
Nicotinamide => Nicotinate. Nicotinamide + H2O <=> Nicotinate + Ammonia (R01268, EC 3.5.1.19). Catalysed by nicotinamidase/pyrazinamidase: pncA (J0G10_16835).
NAD+ => Nicotinamide D-ribonucleotide. NAD+ + H2O <=> AMP + Nicotinamide D-ribonucleotide (R00103, EC 3.6.1.22, 3.6.1.9). Catalysed by NAD+ diphosphatase: nudC; nucleoside triphosphate diphosphatase: mazG.
Nicotinamide D-ribonucleotide <=> NAD+. ATP + Nicotinamide D-ribonucleotide <=> Diphosphate + NAD+ (R00137, EC 2.7.7.18). Catalysed by nicotinate-nucleotide adenylyltransferase: nadD.
NAD+ <=> NADP+. NADPH + NAD+ <=> NADP+ + NADH (R00112, EC 1.6.1.1). Catalysed by NAD(P) transhydrogenase: sthA (J0G10_20765).
Nicotinamide D-ribonucleotide => Nicotinamide-beta-riboside. Nicotinamide D-ribonucleotide + H2O <=> Nicotinamide-beta-riboside + Orthophosphate (R02323, EC 3.1.3.5). Catalysed by 5'/3'-nucleotidase: surE.
